L-histidine degradation into L-glutamate in Mesembrinibis cayennensis

Class: Amino-acid degradation. Proteins placed by automatic annotation (unreviewed entries).

Sub-pathway: N-formimidoyl-L-glutamate from L-histidine
Step 3 of 3: imidazolonepropionase (EC 3.5.2.7). Genes: Amdhd1 (MESCAY_R09847, A0A7L0PXZ7)
  4-imidazolone-5-propanoate + H2O = N-formimidoyl-L-glutamate [RHEA:23660]

Not placed at a step:
Other members. Genes: Ftcd (MESCAY_R12743, A0A7L0PFG0)
